L-alanine degradation via dehydrogenase pathway in Amycolatopsis marina

Class: Amino-acid degradation. Proteins placed by automatic annotation (unreviewed entries).

Sub-pathway: NH(3) and pyruvate from L-alanine
Step 1 of 1: alanine dehydrogenase (EC 1.4.1.1). Genes: SAMN05216266_102370 (A0A1I0X168), SAMN05216266_1292 (A0A1I1CH56)
  L-alanine + NAD(+) + H2O = pyruvate + NH4(+) + NADH + H(+) [RHEA:18405]
